EMBL GEMs Prevotella ihumii Marseille P3385: Glutamate metabolism
Organism: Prevotella ihumii Marseille P3385
5 reactions and 5 genes.
The model file names no subsystems; reactions are grouped by the subsystem or pathway that their identifiers have in BiGG, VMH, KEGG or MetaCyc, so a group may be only a fragment of its pathway.

- L-Glutamine + H2O => L-Glutamate + Ammonium in the periplasm. Glutaminase (EC 6.3.5.5), encoded by WP_077196657.1.
- ATP + L-Glutamate + Ammonium => ADP + L-Glutamine + H+ + Phosphate in the cytosol. Glutamine synthetase (EC 6.3.1.2), encoded by WP_077196126.1 or WP_077196368.1.
- L-Glutamine + H2O => L-Glutamate + Ammonium in the cytosol. Glutaminase (EC 6.3.5.5), encoded by WP_077197219.1.
- L-Glutamate + H2O + NAD+ => 2-Oxoglutarate + H+ + NADH + Ammonium in the cytosol. Glutamate dehydrogenase  NAD (EC 1.4.1.4), encoded by WP_077195585.1.
- L-Glutamate + H2O + NADP+ <=> 2-Oxoglutarate + H+ + NADPH + Ammonium in the cytosol. Glutamate dehydrogenase (NADP) (EC 1.4.1.4), encoded by WP_077195585.1.